Organism: Vanilla planifolia
Source: MapMan bin assignment (PLAZA 5.0)

Genes assigned to this bin (1):
- HPP92_005763

MapMan bin: Coenzyme metabolism > tetrahydrofolate metabolism > tetrahydrofolate (THF) interconversions > 10-formyl-THF synthetase
Identifier: 7.5.7.1
Parent bin: Coenzyme metabolism > tetrahydrofolate metabolism > tetrahydrofolate (THF) interconversions
